MapMan bin: RNA > regulation of transcription > unclassified;stress > biotic;major CHO metabolism > synthesis
Species: Chlamydomonas reinhardtii
Database: MapMan bin assignment (MapMan 3, JGI v5.5)
Parent bin: RNA > regulation of transcription > unclassified;stress > biotic;major CHO metabolism

Genes assigned to this bin (1):
- CHLRE_12g487250v5 (uncharacterized protein)
